Organism: Saccharomyces cerevisiae S288C

Components:
- RAI1 (Decapping nuclease RAI1, UniProt P53063)
- RAT1 (5'-3' exoribonuclease 2, UniProt Q02792)
- RTT103 (Regulator of Ty1 transposition protein 103, UniProt Q05543)

Evidence: machine learning method evidence used in automatic assertion (ECO:0008004)

Complex: Predicted complex RAI1-RAT1-RTT103
Complex Portal accession: CPX-27430